Fatty acid beta-oxidation in Altererythrobacter epoxidivorans

Class: Lipid metabolism. Proteins placed by automatic annotation (unreviewed entries).

Member: 3-hydroxyacyl-CoA dehydrogenase (EC 1.1.1.35). Genes: AMC99_00476 (A0A0M5KZ31)
  a (3S)-3-hydroxyacyl-CoA + NAD(+) = a 3-oxoacyl-CoA + NADH + H(+) [RHEA:22432]
Other members. Genes: AMC99_00328 (A0A0M4MEW0)
